MapMan bin: Vesicle trafficking > post-Golgi trafficking > vesicle tethering > Golgin-mediated tethering > golgin (GRIP)
Species: Ananas comosus
Database: MapMan bin assignment (PLAZA 5.0)
Identifier: 22.3.4.10.1
Parent bin: Vesicle trafficking > post-Golgi trafficking > vesicle tethering > Golgin-mediated tethering

Genes assigned to this bin (1):
- Aco011956
